EMBL GEMs Mycobacterium doricum DSM 44339: Purine and Pyrimidine Biosynthesis
Organism: Mycobacterium doricum DSM 44339
21 reactions and 24 genes.
The model file names no subsystems; reactions are grouped by the subsystem or pathway that their identifiers have in BiGG, VMH, KEGG or MetaCyc, so a group may be only a fragment of its pathway.

- L-Aspartate + GTP + IMP -> N6-(1,2-Dicarboxyethyl)-AMP + GDP + 2 H+ + Phosphate in the cytosol. Adenylosuccinate synthase (EC 6.3.4.4), encoded by WP_085189511.1.
- N6-(1,2-Dicarboxyethyl)-AMP <-> AMP + Fumarate in the cytosol. Adenylsuccinate lyase (EC 4.3.2.2), encoded by WP_085188461.1.
- (S)-2-[5-Amino-1-(5-phospho-D-ribosyl)imidazole-4-carboxamido]succinate <-> 5-Amino-1-(5-Phospho-D-ribosyl)imidazole-4-carboxamide + Fumarate in the cytosol. Adenylosuccinate lyase (EC 4.3.2.2), encoded by WP_085188461.1.
- 10-Formyltetrahydrofolate + 5-Amino-1-(5-Phospho-D-ribosyl)imidazole-4-carboxamide <-> 5-Formamido-1-(5-phospho-D-ribosyl)imidazole-4-carboxamide + 5,6,7,8-Tetrahydrofolate in the cytosol. Phosphoribosylaminoimidazolecarboxamide formyltransferase (EC 2.1.2.3), encoded by WP_085188050.1.
- H2O + IMP <-> 5-Formamido-1-(5-phospho-D-ribosyl)imidazole-4-carboxamide in the cytosol. IMP cyclohydrolase (EC 3.5.4.10), encoded by WP_085188050.1.
- 10-Formyltetrahydrofolate + N1-(5-Phospho-D-ribosyl)glycinamide <-> N2-Formyl-N1-(5-phospho-D-ribosyl)glycinamide + H+ + 5,6,7,8-Tetrahydrofolate in the cytosol. Phosphoribosylglycinamide formyltransferase (EC 2.1.2.2), encoded by WP_085189519.1 or WP_099050125.1.
- ATP + N2-Formyl-N1-(5-phospho-D-ribosyl)glycinamide + L-Glutamine + H2O -> ADP + 2-(Formamido)-N1-(5-phospho-D-ribosyl)acetamidine + L-Glutamate + H+ + Phosphate in the cytosol. Phosphoribosylformylglycinamidine synthase (EC 6.3.5.3), encoded by WP_085188474.1 and WP_085188484.1.
- ATP + 2-(Formamido)-N1-(5-phospho-D-ribosyl)acetamidine -> ADP + 5-amino-1-(5-phospho-D-ribosyl)imidazole + 2 H+ + Phosphate in the cytosol. Phosphoribosylaminoimidazole synthase (EC 6.3.3.1), encoded by WP_085188492.1.
- L-Aspartate + Carbamoyl phosphate -> N-Carbamoyl-L-aspartate + H+ + Phosphate in the cytosol. Aspartate carbamoyltransferase (EC 2.1.3.2), encoded by WP_085190753.1.
- (S)-Dihydroorotate + H2O <-> N-Carbamoyl-L-aspartate + H+ in the cytosol. Dihydroorotase (EC 3.5.2.3), encoded by WP_085190751.1.
- ATP + L-Glutamine + H2O + UTP -> ADP + CTP + L-Glutamate + 2 H+ + Phosphate in the cytosol. CTP synthase (glutamine) (EC 6.3.4.2), encoded by WP_085192897.1.
- (S)-Dihydroorotate + Ubiquinone-8 -> Orotate + Ubiquinol-8 in the cytosol. Dihydoorotic acid dehydrogenase (quinone8), encoded by WP_085187588.1.
- Orotidine 5'-phosphate + Diphosphate <-> Orotate + 5-Phospho-alpha-D-ribose 1-diphosphate in the cytosol. Orotate phosphoribosyltransferase (EC 2.4.2.10), encoded by WP_085188206.1.
- L-Glutamine + H2O + 5-Phospho-alpha-D-ribose 1-diphosphate -> L-Glutamate + Diphosphate + 5-Phospho-beta-D-ribosylamine in the cytosol. Glutamine phosphoribosyldiphosphate amidotransferase (EC 2.4.2.14), encoded by WP_085187798.1 or WP_085188490.1.
- ATP + Glycine + 5-Phospho-beta-D-ribosylamine <-> ADP + N1-(5-Phospho-D-ribosyl)glycinamide + H+ + Phosphate in the cytosol. Phosphoribosylglycinamide synthase (EC 6.3.4.13), encoded by WP_085188455.1.
- (S)-Dihydroorotate + Menaquinone 8 -> Menaquinol 8 + Orotate in the cytosol. Dihydroorotic acid (menaquinone-8), encoded by WP_085187588.1.
- H2O + IMP + NAD+ -> H+ + NADH + Xanthosine 5'-phosphate in the cytosol. IMP dehydrogenase (EC 1.1.1.205), encoded by WP_085189847.1 or (WP_085192326.1 and WP_085192327.1 and WP_085192863.1).
- ATP + Ammonium + Xanthosine 5'-phosphate -> AMP + GMP + 2 H+ + Diphosphate in the cytosol. GMP synthase (EC 6.3.5.2), encoded by WP_099050296.1.
- ATP + L-Glutamine + H2O + Xanthosine 5'-phosphate -> AMP + L-Glutamate + GMP + 2 H+ + Diphosphate in the cytosol. GMP synthase (EC 6.3.5.2), encoded by WP_085192322.1 or WP_099050296.1.
- H+ + Orotidine 5'-phosphate -> CO2 + UMP in the cytosol. Orotidine-5'-phosphate decarboxylase (EC 4.1.1.23), encoded by WP_085190743.1.
- 5-amino-1-(5-phospho-D-ribosyl)imidazole-4-carboxylate + L-Aspartate + ATP -> (S)-2-[5-Amino-1-(5-phospho-D-ribosyl)imidazole-4-carboxamido]succinate + ADP + H+ + Phosphate in the cytosol. Phosphoribosylaminoimidazolesuccinocarboxamide synthase (EC 6.3.2.6), encoded by WP_085188465.1.

Genes: WP_085188461.1, WP_085189511.1, WP_085188050.1, WP_085190753.1, WP_085192897.1, WP_085187588.1, WP_085190751.1, WP_085189519.1, WP_099050125.1, WP_085187798.1, WP_085188490.1, WP_099050296.1, WP_085192322.1, WP_085189847.1, WP_085192326.1, WP_085192327.1, WP_085192863.1, WP_085190743.1, WP_085188206.1, WP_085188455.1, WP_085188492.1, WP_085188465.1, WP_085188474.1, WP_085188484.1